Valine, leucine and isoleucine degradation - Geobacter sulfurreducens PCA
KEGG pathway gsu00280
Organism: Geobacter sulfurreducens PCA (Prokaryotes > Bacteria > Thermodesulfobacteriota > Geobacter)
Derived from the reference map by orthology, which does not show that the pathway is active here.
Class: Metabolism > Amino acid metabolism

[Propanoyl-CoA metabolism, propanoyl-CoA => succinyl-CoA (module M00741, partly present)]
(1) Propanoyl-CoA => (S)-Methylmalonyl-CoA. Reaction R01859. No gene is listed for this step.
(2) (S)-Methylmalonyl-CoA <=> (R)-Methylmalonyl-CoA. (R)-Methylmalonyl-CoA <=> (S)-Methylmalonyl-CoA (R02765, EC 5.1.99.1). Catalysed by methylmalonyl-CoA/ethylmalonyl-CoA epimerase: mceE (GSU3303).
(3) (R)-Methylmalonyl-CoA <=> Succinyl-CoA (R00833, EC 5.4.99.2). Catalysed by methylmalonyl-CoA mutase, N-terminal domain: GSU3302; methylmalonyl-CoA mutase, C-terminal domain: GSU1578.

[Further reactions]
* L-Leucine <=> 4-Methyl-2-oxopentanoate. L-Leucine + 2-Oxoglutarate <=> 4-Methyl-2-oxopentanoate + L-Glutamate (R01090, EC 2.6.1.42). Catalysed by branched-chain amino acid aminotransferase: ilvE (GSU0656).
* 4-Methyl-2-oxopentanoate + Thiamin diphosphate => 3-Methyl-1-hydroxybutyl-ThPP. 4-Methyl-2-oxopentanoate + Thiamin diphosphate <=> 3-Methyl-1-hydroxybutyl-ThPP + CO2 (R07601, EC 1.2.4.4). Catalysed by 2-oxoisovalerate dehydrogenase E1 component: GSU3019.
* 3-Methyl-1-hydroxybutyl-ThPP + Enzyme N6-(lipoyl)lysine <=> [Dihydrolipoyllysine-residue (2-methylpropanoyl)transferase] S-(3-methylbutanoyl)dihydrolipoyllysine + Thiamin diphosphate (R07602, EC 1.2.4.4). Catalysed by 2-oxoisovalerate dehydrogenase E1 component: GSU3019.
* Enzyme N6-(dihydrolipoyl)lysine => Enzyme N6-(lipoyl)lysine. Enzyme N6-(dihydrolipoyl)lysine + NAD+ <=> Enzyme N6-(lipoyl)lysine + NADH + H+ (R07618, EC 1.8.1.4). Catalysed by dihydrolipoyl dehydrogenase: lpdA-1 (GSU2446), lpdA-2 (GSU2588).
* 3-Methyl-2-oxobutanoic acid + Thiamin diphosphate => 2-Methyl-1-hydroxypropyl-ThPP. 3-Methyl-2-oxobutanoic acid + Thiamin diphosphate <=> 2-Methyl-1-hydroxypropyl-ThPP + CO2 (R07599, EC 1.2.4.4). Catalysed by 2-oxoisovalerate dehydrogenase E1 component: GSU3019.
* 2-Methyl-1-hydroxypropyl-ThPP + Enzyme N6-(lipoyl)lysine <=> [Dihydrolipoyllysine-residue (2-methylpropanoyl)transferase] S-(2-methylpropanoyl)dihydrolipoyllysine + Thiamin diphosphate (R07600, EC 1.2.4.4). Catalysed by 2-oxoisovalerate dehydrogenase E1 component: GSU3019.
* (S)-3-Methyl-2-oxopentanoic acid + Thiamin diphosphate => 2-Methyl-1-hydroxybutyl-ThPP. (S)-3-Methyl-2-oxopentanoic acid + Thiamin diphosphate <=> 2-Methyl-1-hydroxybutyl-ThPP + CO2 (R07603, EC 1.2.4.4). Catalysed by 2-oxoisovalerate dehydrogenase E1 component: GSU3019.
* Enzyme N6-(lipoyl)lysine + 2-Methyl-1-hydroxybutyl-ThPP => [Dihydrolipoyllysine-residue (2-methylpropanoyl)transferase] S-(2-methylbutanoyl)dihydrolipoyllysine + Thiamin diphosphate. 2-Methyl-1-hydroxybutyl-ThPP + Enzyme N6-(lipoyl)lysine <=> [Dihydrolipoyllysine-residue (2-methylpropanoyl)transferase] S-(2-methylbutanoyl)dihydrolipoyllysine + Thiamin diphosphate (R07604, EC 1.2.4.4). Catalysed by 2-oxoisovalerate dehydrogenase E1 component: GSU3019.
* (S)-3-Hydroxyisobutyrate <=> (S)-Methylmalonate semialdehyde. (S)-3-Hydroxyisobutyrate + NAD+ <=> (S)-Methylmalonate semialdehyde + NADH + H+ (R05066, EC 1.1.1.31). Catalysed by 3-hydroxyisobutyrate dehydrogenase: GSU1451, ghr (GSU1372).
* L-Valine <=> 3-Methyl-2-oxobutanoic acid. L-Valine + 2-Oxoglutarate <=> 3-Methyl-2-oxobutanoic acid + L-Glutamate (R01214, EC 2.6.1.42). Catalysed by branched-chain amino acid aminotransferase: ilvE.
* L-Isoleucine <=> (S)-3-Methyl-2-oxopentanoic acid. L-Isoleucine + 2-Oxoglutarate <=> (S)-3-Methyl-2-oxopentanoic acid + L-Glutamate (R02199, EC 2.6.1.42). Catalysed by branched-chain amino acid aminotransferase: ilvE.
